Organism: Chlamydia serpentis. Proteins placed by automatic annotation (unreviewed entries).

Sub-pathway: CTP from cytidine
Step 1 of 3: uridine/cytidine kinase (EC 2.7.1.48). Genes: udk (C10C_0705, A0A2R8FC07)
  cytidine + ATP = CMP + ADP + H(+) [RHEA:24674]
  uridine + ATP = UMP + ADP + H(+) [RHEA:16825]

Pathway: CTP biosynthesis via salvage pathway (pyrimidine metabolism) in Chlamydia serpentis.
